Pathway: Glycerophospholipid metabolism - Pestalotiopsis fici
KEGG pathway pfy00564
Organism: Pestalotiopsis fici (Eukaryotes > Fungi > Ascomycetes > Sordariomycetes)
Projected from a reference pathway through KEGG orthologs, so not all of it need apply to this organism.
Class: Metabolism > Lipid metabolism

Phosphatidylcholine (PC) biosynthesis, PE => PC (module M00091, complete in this genome):
1) Phosphatidylethanolamine => Phosphatidyl-N-methylethanolamine. S-Adenosyl-L-methionine + Phosphatidylethanolamine <=> S-Adenosyl-L-homocysteine + Phosphatidyl-N-methylethanolamine (R02056, EC 2.1.1.17). Catalysed by phosphatidylethanolamine/phosphatidyl-N-methylethanolamine N-methyltransferase: PFICI_14191; phosphatidylethanolamine N-methyltransferase: PFICI_04468.
2) Phosphatidyl-N-methylethanolamine => Phosphatidyl-N-dimethylethanolamine. S-Adenosyl-L-methionine + Phosphatidyl-N-methylethanolamine <=> S-Adenosyl-L-homocysteine + Phosphatidyl-N-dimethylethanolamine (R03424, EC 2.1.1.71). Catalysed by phosphatidylethanolamine/phosphatidyl-N-methylethanolamine N-methyltransferase: PFICI_14191.
3) Phosphatidyl-N-dimethylethanolamine => Phosphatidylcholine. S-Adenosyl-L-methionine + Phosphatidyl-N-dimethylethanolamine <=> S-Adenosyl-L-homocysteine + Phosphatidylcholine (R01320, EC 2.1.1.71). Catalysed by phosphatidylethanolamine/phosphatidyl-N-methylethanolamine N-methyltransferase: PFICI_14191.

Phosphatidylethanolamine (PE) biosynthesis, ethanolamine => PE (module M00092, complete in this genome):
1) Ethanolamine => Ethanolamine phosphate. ATP + Ethanolamine <=> ADP + Ethanolamine phosphate (R01468, EC 2.7.1.82). Catalysed by ethanolamine kinase: PFICI_01361.
2) Ethanolamine phosphate => CDP-ethanolamine. CTP + Ethanolamine phosphate <=> Diphosphate + CDP-ethanolamine (R02038, EC 2.7.7.14). Catalysed by ethanolamine-phosphate cytidylyltransferase: PFICI_13352.
3) CDP-ethanolamine => Phosphatidylethanolamine. CDP-ethanolamine + 1,2-Diacyl-sn-glycerol <=> CMP + Phosphatidylethanolamine (R02057, EC 2.7.8.1). Catalysed by ethanolaminephosphotransferase: PFICI_02885, PFICI_06978.

Phosphatidylethanolamine (PE) biosynthesis, PA => PS => PE (module M00093, complete in this genome):
1) Phosphatidate => CDP-diacylglycerol. CTP + Phosphatidate <=> Diphosphate + CDP-diacylglycerol (R01799, EC 2.7.7.41). Catalysed by phosphatidate cytidylyltransferase: PFICI_12902.
2) CDP-diacylglycerol => Phosphatidylserine. CDP-diacylglycerol + L-Serine <=> CMP + Phosphatidylserine (R01800, EC 2.7.8.8). Catalysed by CDP-diacylglycerol---serine O-phosphatidyltransferase: PFICI_03532.
3) Phosphatidylserine => Phosphatidylethanolamine. Phosphatidylserine <=> Phosphatidylethanolamine + CO2 (R02055, EC 4.1.1.65). Catalysed by phosphatidylserine decarboxylase: PFICI_02969, PFICI_06456, PFICI_07829, PFICI_10730.

Phosphatidylcholine (PC) biosynthesis, choline => PC (module M00090, partly present):
1) Choline => Choline phosphate. ATP + Choline <=> ADP + Choline phosphate (R01021, EC 2.7.1.32). Catalysed by choline kinase: PFICI_02994.
2) Choline phosphate => CDP-choline. CTP + Choline phosphate <=> Diphosphate + CDP-choline (R01890, EC 2.7.7.15). Catalysed by choline-phosphate cytidylyltransferase: PFICI_13135.
3) CDP-choline => Phosphatidylcholine. Reaction R01321. No gene is listed for this step.

Further reactions:
- Acetylcholine => Choline. Acetylcholine + H2O <=> Choline + Acetate (R01026, EC 3.1.1.7). Catalysed by acetylcholinesterase: PFICI_02769, PFICI_08586.
- Phosphatidylcholine => Phosphatidate. Phosphatidylcholine + H2O <=> Phosphatidate + Choline (R01310, EC 3.1.4.4). Catalysed by phospholipase D1/2: PFICI_04837, PFICI_06330, PFICI_14574.
- Phosphatidate => 1,2-Diacyl-sn-glycerol. Phosphatidate + H2O <=> 1,2-Diacyl-sn-glycerol + Orthophosphate (R02239, EC 3.1.3.4). Catalysed by phosphatidate phosphatase LPIN: PFICI_06935; diacylglycerol diphosphate phosphatase / phosphatidate phosphatase: PFICI_14270.
- 1,2-Diacyl-sn-glycerol => Diacylglycerylhomoserine. 1,2-Diacyl-sn-glycerol + S-Adenosyl-L-methionine <=> Diacylglycerylhomoserine + 5'-Methylthioadenosine (R09072). Catalysed by betaine lipid synthase: PFICI_06240.
- Diacylglycerylhomoserine => Diacylglyceryl-N,N,N-trimethylhomoserine. Diacylglycerylhomoserine + 3 S-Adenosyl-L-methionine <=> Diacylglyceryl-N,N,N-trimethylhomoserine + 3 S-Adenosyl-L-homocysteine (R09073). Catalysed by betaine lipid synthase: PFICI_06240.
- 1,2-Diacyl-sn-glycerol => Phosphatidate. CTP + 1,2-Diacyl-sn-glycerol <=> CDP + Phosphatidate (R09944, EC 2.7.1.174). Catalysed by diacylglycerol kinase (CTP): PFICI_09234.
- Phosphatidylcholine => 1-Acyl-sn-glycero-3-phosphocholine. Phosphatidylcholine + H2O <=> 1-Acyl-sn-glycero-3-phosphocholine + Fatty acid (R01315, EC 3.1.1.4). Catalysed by TAG lipase / steryl ester hydrolase / phospholipase A2 / LPA acyltransferase: PFICI_15151; cytosolic phospholipase A2: PFICI_04969.
- 1-Acyl-sn-glycero-3-phosphocholine => Phosphatidylcholine. Acyl-CoA + 1-Acyl-sn-glycero-3-phosphocholine <=> CoA + Phosphatidylcholine (R01318, EC 2.3.1.23). Catalysed by lysophospholipid acyltransferase: PFICI_12626.
- 1-Acyl-sn-glycero-3-phosphocholine => sn-Glycero-3-phosphocholine. 1-Acyl-sn-glycero-3-phosphocholine + H2O <=> sn-Glycero-3-phosphocholine + Fatty acid (R02746, EC 3.1.1.5). Catalysed by lysophospholipid hydrolase: PFICI_05224.
- sn-Glycero-3-phosphocholine => sn-Glycerol 3-phosphate + Choline. sn-Glycero-3-phosphocholine + H2O <=> Choline + sn-Glycerol 3-phosphate (R01030, EC 3.1.4.46). Catalysed by glycerophosphodiester phosphodiesterase: PFICI_00008, PFICI_00337, PFICI_11351.
- sn-Glycerol 3-phosphate <=> Glycerone phosphate. sn-Glycerol 3-phosphate + NAD+ <=> Glycerone phosphate + NADH + H+ (R00842, EC 1.1.1.8). Catalysed by glycerol-3-phosphate dehydrogenase (NAD+): PFICI_00844.
- Acylglycerone phosphate => 1-Acyl-sn-glycerol 3-phosphate. 1-Acyl-sn-glycerol 3-phosphate + NADP+ <=> Acylglycerone phosphate + NADPH + H+ (R02756, EC 1.1.1.101). Catalysed by 1-acylglycerone phosphate reductase: PFICI_00304, PFICI_00769, PFICI_01167, PFICI_03852, PFICI_04590, PFICI_07950, PFICI_08673.
- 1-Acyl-sn-glycerol 3-phosphate => Phosphatidate. Phosphatidate + CoA <=> 1-Acyl-sn-glycerol 3-phosphate + Acyl-CoA (R02241, EC 2.3.1.51). Catalysed by lysophosphatidate acyltransferase: PFICI_07511; lysophospholipid acyltransferase: PFICI_12626; TAG lipase / steryl ester hydrolase / phospholipase A2 / LPA acyltransferase: PFICI_15151; 1-acylglycerol-3-phosphate O-acyltransferase: PFICI_10787.
- sn-Glycerol 3-phosphate <=> Glycerone phosphate. sn-Glycerol 3-phosphate + FAD <=> Glycerone phosphate + FADH2 (R00848, EC 1.1.5.3). Catalysed by glycerol-3-phosphate dehydrogenase: PFICI_11458.
- sn-Glycerol 3-phosphate => 1-Acyl-sn-glycerol 3-phosphate. sn-Glycerol 3-phosphate + Acyl-CoA <=> 1-Acyl-sn-glycerol 3-phosphate + CoA (R00851, EC 2.3.1.15). Catalysed by glycerol-3-phosphate O-acyltransferase / dihydroxyacetone phosphate acyltransferase: PFICI_14180.
- 2-Acyl-sn-glycero-3-phosphocholine => sn-Glycero-3-phosphocholine. 2-Acyl-sn-glycero-3-phosphocholine + H2O <=> sn-Glycero-3-phosphocholine + Fatty acid (R02747, EC 3.1.1.5). Catalysed by lysophospholipid hydrolase: PFICI_05224.
- Phosphatidylethanolamine => Phosphatidate. Phosphatidylethanolamine + H2O <=> Ethanolamine + Phosphatidate (R02051, EC 3.1.4.4). Catalysed by phospholipase D1/2: PFICI_04837, PFICI_06330, PFICI_14574.
- Phosphatidylethanolamine => 1-Acyl-sn-glycero-3-phosphoethanolamine. Phosphatidylethanolamine + H2O <=> 1-Acyl-sn-glycero-3-phosphoethanolamine + Fatty acid (R02053, EC 3.1.1.4). Catalysed by TAG lipase / steryl ester hydrolase / phospholipase A2 / LPA acyltransferase: PFICI_15151; cytosolic phospholipase A2: PFICI_04969.
- 1-Acyl-sn-glycero-3-phosphoethanolamine => sn-Glycero-3-phosphoethanolamine. 1-Acyl-sn-glycero-3-phosphoethanolamine + H2O <=> Fatty acid + sn-Glycero-3-phosphoethanolamine (R03416, EC 3.1.1.5). Catalysed by lysophospholipid hydrolase: PFICI_05224.
- sn-Glycero-3-phosphoethanolamine => Ethanolamine + sn-Glycerol 3-phosphate. sn-Glycero-3-phosphoethanolamine + H2O <=> Ethanolamine + sn-Glycerol 3-phosphate (R01470, EC 3.1.4.46). Catalysed by glycerophosphodiester phosphodiesterase: PFICI_00008, PFICI_00337, PFICI_11351.
- 1-Acyl-sn-glycero-3-phosphoethanolamine => Phosphatidylethanolamine. Phosphatidylethanolamine + CoA <=> 1-Acyl-sn-glycero-3-phosphoethanolamine + Acyl-CoA (R04480, EC 2.3.1.23). Catalysed by lysophospholipid acyltransferase: PFICI_12626.
- 2-Acyl-sn-glycero-3-phosphoethanolamine => sn-Glycero-3-phosphoethanolamine. 2-Acyl-sn-glycero-3-phosphoethanolamine + H2O <=> Fatty acid + sn-Glycero-3-phosphoethanolamine (R03417, EC 3.1.1.5). Catalysed by lysophospholipid hydrolase: PFICI_05224.
- CDP-diacylglycerol => Phosphatidylglycerophosphate. CDP-diacylglycerol + sn-Glycerol 3-phosphate <=> CMP + Phosphatidylglycerophosphate (R01801, EC 2.7.8.5). Catalysed by CDP-diacylglycerol---glycerol-3-phosphate 3-phosphatidyltransferase: PFICI_11665.
- Phosphatidylglycerophosphate => Phosphatidylglycerol. Phosphatidylglycerophosphate + H2O <=> Phosphatidylglycerol + Orthophosphate (R02029, EC 3.1.3.27). Catalysed by phosphatidylglycerophosphatase: PFICI_09638.
- Phosphatidylglycerol => 1,2-Diacyl-sn-glycerol + 1,2-Diacyl-sn-glycerol. Phosphatidylglycerol + H2O <=> 1,2-Diacyl-sn-glycerol + sn-Glycerol 3-phosphate (R02027, EC 3.1.4.-). Catalysed by phosphatidylglycerol phospholipase C: PFICI_07249.
- CDP-diacylglycerol + Phosphatidylglycerol => Cardiolipin. Phosphatidylglycerol + CDP-diacylglycerol <=> Cardiolipin + CMP (R02030, EC 2.7.8.41). Catalysed by cardiolipin synthase (CMP-forming): PFICI_12614.
- Cardiolipin => Monolysocardiolipin. Cardiolipin + H2O <=> Monolysocardiolipin + Fatty acid (R09038, EC 3.1.1.-). Catalysed by cardiolipin-specific phospholipase: PFICI_04487.
- Monolysocardiolipin => Cardiolipin. Acyl-CoA + Monolysocardiolipin <=> CoA + Cardiolipin (R09037, EC 2.3.1.-). Catalysed by monolysocardiolipin acyltransferase: PFICI_13008.
- CDP-diacylglycerol => 1-Phosphatidyl-D-myo-inositol. CDP-diacylglycerol + myo-Inositol <=> CMP + 1-Phosphatidyl-D-myo-inositol (R01802, EC 2.7.8.11). Catalysed by CDP-diacylglycerol--inositol 3-phosphatidyltransferase: PFICI_11453.
- 1-Acylglycerophosphoinositol => 1-Phosphatidyl-D-myo-inositol. Acyl-CoA + 1-Acylglycerophosphoinositol <=> CoA + 1-Phosphatidyl-D-myo-inositol (R09034, EC 2.3.1.-). Catalysed by lysophospholipid acyltransferase: PFICI_12626.
- 1-Acyl-sn-glycero-3-phosphoserine => Phosphatidylserine. Acyl-CoA + 1-Acyl-sn-glycero-3-phosphoserine <=> CoA + Phosphatidylserine (R09035, EC 2.3.1.-). Catalysed by lysophospholipid acyltransferase: PFICI_12626.
- 1-Acyl-sn-glycero-3-phosphoglycerol => Phosphatidylglycerol. Acyl-CoA + 1-Acyl-sn-glycero-3-phosphoglycerol <=> CoA + Phosphatidylglycerol (R09036, EC 2.3.1.-). Catalysed by lysophospholipid acyltransferase: PFICI_12626.

Other genes on the map:
- PFICI_05980: Lysophospholipase [K13333; EC 3.1.1.5]
- PFICI_03206: hypothetical protein [K21830; EC 3.1.3.75]

Modules complete in this genome:
- Phosphatidylcholine (PC) biosynthesis, PE => PC (M00091)
- Phosphatidylethanolamine (PE) biosynthesis, ethanolamine => PE (M00092)
- Phosphatidylethanolamine (PE) biosynthesis, PA => PS => PE (M00093)
